Polypeptide chain elongation in Lysinibacter cavernae

Class: Protein biosynthesis. Proteins placed by automatic annotation (unreviewed entries).

Other members. Genes: efp (FHX76_000578, A0A7X5QZ69)
